(R)-mevalonate degradation in Antarcticibacterium flavum

Class: Metabolic intermediate metabolism. Proteins placed by automatic annotation (unreviewed entries).

Sub-pathway: (S)-3-hydroxy-3-methylglutaryl-CoA from (R)-mevalonate
Step 1 of 1: hydroxymethylglutaryl-CoA reductase (EC 1.1.1.88). Genes: FHG64_07670 (A0A5B7X3I7)
  (R)-mevalonate + 2 NAD(+) + CoA = (3S)-3-hydroxy-3-methylglutaryl-CoA + 2 NADH + 2 H(+) [RHEA:14833]
